Pathway: Glycolysis / Gluconeogenesis - Luteolibacter luteus
KEGG pathway luo00010
Organism: Luteolibacter luteus (Prokaryotes > Bacteria > Verrucomicrobiota > Luteolibacter)
Projected from a reference pathway through KEGG orthologs, so not all of it need apply to this organism.
Class: Metabolism > Carbohydrate metabolism

Glycolysis is the process of converting glucose into pyruvate and generating small amounts of ATP (energy) and NADH (reducing power). It is a central pathway that produces important precursor metabolites: six-carbon compounds of glucose-6P and fructose-6P and three-carbon compounds of glycerone-P, glyceraldehyde-3P, glycerate-3P, phosphoenolpyruvate, and pyruvate. Acetyl-CoA, another important precursor metabolite, is produced by oxidative decarboxylation of pyruvate. When the enzyme genes of this pathway are examined in completely sequenced genomes, the reaction steps of three-carbon compounds from glycerone-P to pyruvate form a conserved core module, which is found in almost all organisms and which sometimes contains operon structures in bacterial genomes. Gluconeogenesis is a synthesis pathway of glucose from noncarbohydrate precursors. It is essentially a reversal of glycolysis with minor variations of alternative paths.

Gluconeogenesis, oxaloacetate => fructose-6P (module M00003, complete in this genome)
Step 1: Oxaloacetate => Phosphoenolpyruvate. GTP + Oxaloacetate <=> GDP + Phosphoenolpyruvate + CO2 (R00431, EC 4.1.1.32). Catalysed by phosphoenolpyruvate carboxykinase (GTP): HHL09_15625. Alternatively: ITP + Oxaloacetate <=> IDP + Phosphoenolpyruvate + CO2 (R00726, EC 4.1.1.32). Catalysed by phosphoenolpyruvate carboxykinase (GTP): HHL09_15625. Alternatively: ATP + Oxaloacetate <=> ADP + Phosphoenolpyruvate + CO2 (R00341, EC 4.1.1.49). Catalysed by phosphoenolpyruvate carboxykinase (ATP): pckA (HHL09_07850).
Step 2: Phosphoenolpyruvate <=> 2-Phospho-D-glycerate. 2-Phospho-D-glycerate <=> Phosphoenolpyruvate + H2O (R00658, EC 4.2.1.11). Catalysed by enolase 1/2/3: eno (HHL09_22100).
Step 3: 2-Phospho-D-glycerate <=> 3-Phospho-D-glycerate (R01518, EC 5.4.2.12). Catalysed by 2,3-bisphosphoglycerate-independent phosphoglycerate mutase: HHL09_18755.
Step 4: 3-Phospho-D-glycerate <=> 3-Phospho-D-glyceroyl phosphate. ATP + 3-Phospho-D-glycerate <=> ADP + 3-Phospho-D-glyceroyl phosphate (R01512, EC 2.7.2.3). Catalysed by phosphoglycerate kinase: HHL09_18195.
Step 5: 3-Phospho-D-glyceroyl phosphate <=> D-Glyceraldehyde 3-phosphate. D-Glyceraldehyde 3-phosphate + Orthophosphate + NAD+ <=> 3-Phospho-D-glyceroyl phosphate + NADH + H+ (R01061, EC 1.2.1.12). Catalysed by glyceraldehyde 3-phosphate dehydrogenase (phosphorylating): gap (HHL09_18185).
Step 6: D-Glyceraldehyde 3-phosphate <=> Glycerone phosphate (R01015, EC 5.3.1.1). Catalysed by triosephosphate isomerase (TIM): HHL09_18200.
Step 7: Glycerone phosphate + D-Glyceraldehyde 3-phosphate <=> D-Fructose 1,6-bisphosphate. D-Fructose 1,6-bisphosphate <=> Glycerone phosphate + D-Glyceraldehyde 3-phosphate (R01068, EC 4.1.2.13). Catalysed by fructose-bisphosphate aldolase, class II: fbaA (HHL09_13840).
Step 8: D-Fructose 1,6-bisphosphate => D-Fructose 6-phosphate. D-Fructose 1,6-bisphosphate + H2O <=> D-Fructose 6-phosphate + Orthophosphate (R00762, EC 3.1.3.11). Catalysed by fructose-1,6-bisphosphatase II: glpX (HHL09_24150).

Glycolysis (Embden-Meyerhof pathway), glucose => pyruvate (module M00001, complete in this genome)
Step 1: alpha-D-Glucose => alpha-D-Glucose 6-phosphate. ATP + alpha-D-Glucose <=> ADP + alpha-D-Glucose 6-phosphate (R01786, EC 2.7.1.2). Catalysed by glucokinase: HHL09_03570.
Step 2: alpha-D-Glucose 6-phosphate <=> D-Fructose 6-phosphate (R13199, EC 5.3.1.9). Catalysed by glucose-6-phosphate isomerase: HHL09_20230.
Step 3: D-Fructose 6-phosphate => D-Fructose 1,6-bisphosphate. ATP + D-Fructose 6-phosphate <=> ADP + D-Fructose 1,6-bisphosphate (R00756, EC 2.7.1.11). Catalysed by 6-phosphofructokinase 1: HHL09_07835, HHL09_15060; ATP-dependent phosphofructokinase / diphosphate-dependent phosphofructokinase: HHL09_25535.
Step 4: D-Fructose 1,6-bisphosphate <=> Glycerone phosphate + D-Glyceraldehyde 3-phosphate. Reaction R01068 (fbaA), as in step 7 of module M00003.
Step 5: Glycerone phosphate <=> D-Glyceraldehyde 3-phosphate. Reaction R01015 (HHL09_18200), as in step 6 of module M00003.
Step 6: D-Glyceraldehyde 3-phosphate <=> 3-Phospho-D-glyceroyl phosphate. Reaction R01061 (gap), as in step 5 of module M00003.
Step 7: 3-Phospho-D-glyceroyl phosphate <=> 3-Phospho-D-glycerate. Reaction R01512 (HHL09_18195), as in step 4 of module M00003.
Step 8: 3-Phospho-D-glycerate <=> 2-Phospho-D-glycerate. Reaction R01518 (HHL09_18755), as in step 3 of module M00003.
Step 9: 2-Phospho-D-glycerate <=> Phosphoenolpyruvate. Reaction R00658 (eno), as in step 2 of module M00003.
Step 10: Phosphoenolpyruvate => Pyruvate. ATP + Pyruvate <=> ADP + Phosphoenolpyruvate (R00200, EC 2.7.1.40). Catalysed by pyruvate kinase: pyk (HHL09_01435).

Pyruvate oxidation, pyruvate => acetyl-CoA (module M00307, complete in this genome)
Step 1: Pyruvate + Thiamin diphosphate => 2-(alpha-Hydroxyethyl)thiamine diphosphate. Pyruvate + Thiamin diphosphate <=> 2-(alpha-Hydroxyethyl)thiamine diphosphate + CO2 (R00014, EC 1.2.4.1). Catalysed by pyruvate dehydrogenase E1 component subunit alpha: pdhA (HHL09_12700); pyruvate dehydrogenase E1 component subunit beta: HHL09_12695.
Step 2: 2-(alpha-Hydroxyethyl)thiamine diphosphate + Enzyme N6-(lipoyl)lysine <=> [Dihydrolipoyllysine-residue acetyltransferase] S-acetyldihydrolipoyllysine + Thiamin diphosphate (R03270, EC 1.2.4.1). Catalysed by pyruvate dehydrogenase E1 component subunit alpha: pdhA; pyruvate dehydrogenase E1 component subunit beta: HHL09_12695.
Step 3: [Dihydrolipoyllysine-residue acetyltransferase] S-acetyldihydrolipoyllysine <=> Acetyl-CoA + Enzyme N6-(dihydrolipoyl)lysine. Acetyl-CoA + Enzyme N6-(dihydrolipoyl)lysine <=> CoA + [Dihydrolipoyllysine-residue acetyltransferase] S-acetyldihydrolipoyllysine (R02569, EC 2.3.1.12). Catalysed by pyruvate dehydrogenase E2 component (dihydrolipoyllysine-residue acetyltransferase): HHL09_12680.
  Alternative to steps 1-3: Pyruvate => Acetyl-CoA. Pyruvate + CoA + NAD+ <=> Acetyl-CoA + CO2 + NADH + H+ (R00209, EC 1.2.1.104). Catalysed by pyruvate dehydrogenase E1 component subunit alpha: pdhA; pyruvate dehydrogenase E1 component subunit beta: HHL09_12695; dihydrolipoyl dehydrogenase: lpdA (HHL09_12925); pyruvate dehydrogenase E2 component (dihydrolipoyllysine-residue acetyltransferase): HHL09_12680.
Step 4: Enzyme N6-(dihydrolipoyl)lysine <=> Enzyme N6-(lipoyl)lysine. Enzyme N6-(dihydrolipoyl)lysine + NAD+ <=> Enzyme N6-(lipoyl)lysine + NADH + H+ (R07618, EC 1.8.1.4). Catalysed by dihydrolipoyl dehydrogenase: lpdA.

Further reactions
  alpha-D-Glucose <=> beta-D-Glucose (R01602, EC 5.1.3.3). Catalysed by aldose 1-epimerase: HHL09_17920.
  beta-D-Glucose => beta-D-Glucose 6-phosphate. ATP + beta-D-Glucose <=> ADP + beta-D-Glucose 6-phosphate (R01600, EC 2.7.1.2). Catalysed by glucokinase: HHL09_03570.
  alpha-D-Glucose 6-phosphate <=> beta-D-Glucose 6-phosphate (R02739, EC 5.3.1.9). Catalysed by glucose-6-phosphate isomerase: HHL09_20230.
  alpha-D-Glucose 6-phosphate <=> beta-D-Fructose 6-phosphate (R02740, EC 5.3.1.9). Catalysed by glucose-6-phosphate isomerase: HHL09_20230.
  D-Fructose 6-phosphate <=> D-Fructose 1,6-bisphosphate. Diphosphate + D-Fructose 6-phosphate <=> Orthophosphate + D-Fructose 1,6-bisphosphate (R00764, EC 2.7.1.90). Catalysed by ATP-dependent phosphofructokinase / diphosphate-dependent phosphofructokinase: HHL09_25535.
  Pyruvate <=> Phosphoenolpyruvate. ATP + Pyruvate + Orthophosphate <=> AMP + Phosphoenolpyruvate + Diphosphate (R00206, EC 2.7.9.1). Catalysed by pyruvate, orthophosphate dikinase: HHL09_16000.
  Acetate => Acetyl-CoA. ATP + Acetate + CoA <=> AMP + Diphosphate + Acetyl-CoA (R00235, EC 6.2.1.1). Catalysed by acetyl-CoA synthetase: acs (HHL09_18950).
  Acetaldehyde <=> Acetate. Acetaldehyde + NAD+ + H2O <=> Acetate + NADH + H+ (R00710, EC 1.2.1.3). Catalysed by aldehyde dehydrogenase (NAD+): HHL09_08730.
  (S)-Lactate <=> Pyruvate. (S)-Lactate + NAD+ <=> Pyruvate + NADH + H+ (R00703, EC 1.1.1.27). Catalysed by L-lactate dehydrogenase: HHL09_21470.
  Ethanol <=> Acetaldehyde. Ethanol + NADP+ <=> Acetaldehyde + NADPH + H+ (R00746, EC 1.1.1.2). Catalysed by alcohol dehydrogenase (NADP+): HHL09_06615; alcohol/geraniol dehydrogenase (NADP+): HHL09_04240; alcohol dehydrogenase (NADP+): HHL09_08895.
  Ethanol <=> Acetaldehyde. Ethanol + NAD+ <=> Acetaldehyde + NADH + H+ (R00754, EC 1.1.1.1). Catalysed by alcohol dehydrogenase, propanol-preferring: HHL09_18995.
  D-Glucose 1-phosphate => alpha-D-Glucose. D-Glucose 1-phosphate + H2O <=> alpha-D-Glucose + Orthophosphate (R00947, EC 3.1.3.10). Catalysed by glucose-1-phosphatase: HHL09_22610.
  D-Glucose 1-phosphate <=> alpha-D-Glucose 6-phosphate (R00959, EC 5.4.2.2). Catalysed by phosphoglucomutase: HHL09_25500.

Modules complete in this genome
  Glycolysis, core module involving three-carbon compounds (M00002)
  Gluconeogenesis, oxaloacetate => fructose-6P (M00003)
  Glycolysis (Embden-Meyerhof pathway), glucose => pyruvate (M00001)
  Pyruvate oxidation, pyruvate => acetyl-CoA (M00307)
